Organism: Neodrepanis coruscans. Proteins placed by automatic annotation (unreviewed entries).

Member: diacylglycerol kinase (ATP) (EC 2.7.1.107). Genes: Dgkd_0 (NEOCOR_R01815, A0A7L2RGY5), Dgkh_0 (NEOCOR_R05288, A0A7L2RL08)
  a 1,2-diacyl-sn-glycerol + ATP = a 1,2-diacyl-sn-glycero-3-phosphate + ADP + H(+) [RHEA:10272]
  1,2-di-(9Z-octadecenoyl)-sn-glycerol + ATP = 1,2-di-(9Z-octadecenoyl)-sn-glycero-3-phosphate + ADP + H(+) [RHEA:40327]
Member: diacylglycerol kinase (ATP) (EC 2.7.1.107). Genes: Dgke (NEOCOR_R06094, A0A7L2RDT0)
  a 1,2-diacyl-sn-glycerol + ATP = a 1,2-diacyl-sn-glycero-3-phosphate + ADP + H(+) [RHEA:10272]
  1,2-di-(9Z-octadecenoyl)-sn-glycerol + ATP = 1,2-di-(9Z-octadecenoyl)-sn-glycero-3-phosphate + ADP + H(+) [RHEA:40327]
  1-octadecanoyl-2-(9Z,12Z)-octadecadienoyl-sn-glycerol + ATP = 1-octadecanoyl-2-(9Z,12Z-octadecadienoyl)-sn-glycero-3-phosphate + ADP + H(+) [RHEA:40339]
  1-hexadecanoyl-2-(5Z,8Z,11Z,14Z-eicosatetraenoyl)-sn-glycerol + ATP = 1-hexadecanoyl-2-(5Z,8Z,11Z,14Z-eicosatetraenoyl)-sn-glycero-3-phosphate + ADP + H(+) [RHEA:40335]
  1,2-di-(5Z,8Z,11Z,14Z)-eicosatetraenoyl-sn-glycerol + ATP = 1,2-di-(5Z,8Z,11Z,14Z)-eicosatetraenoyl-sn-glycero-3-phosphate + ADP + H(+) [RHEA:40351]
  1-eicosanoyl-2-(5Z,8Z,11Z,14Z)-eicosatetraenoyl-sn-glycerol + ATP = 1-eicosanoyl-2-(5Z,8Z,11Z,14Z)-eicosatetraenoyl-sn-glycero-3-phosphate + ADP + H(+) [RHEA:40331]
  1,2-di-(9Z,12Z-octadecadienoyl)-sn-glycerol + ATP = 1,2-di-(9Z,12Z-octadecadienoyl)-sn-glycero-3-phosphate + ADP + H(+) [RHEA:40355]

Pathway: glycerolipid metabolism (lipid metabolism) in Neodrepanis coruscans.
